Carbohydrate-active enzymes of one genome, by CAZy family (locus or protein name [GenBank protein]).
Glycoside Hydrolases (GH) in 50 proteins; GlycosylTransferases (GT) in 30 proteins; Polysaccharide Lyases (PL) in 3 proteins; Carbohydrate Esterases (CE) in 4 proteins; Auxiliary Activitys (AA) in 2 proteins; Carbohydrate-Binding Modules (CBM) in 20 proteins

GH1 (1): ABE85_25325 [ANH70926.1]
GH2 (1): ABE85_17875 [ANH70673.1]
GH3 (2): ABE85_20405 [ANH69345.1]; ABE85_17415 [ANH68908.1]
GH5 (1): ABE85_17925 [ANH68980.1]
GH6 (1): ABE85_04555 [ANH67020.1]
GH9 (1): ABE85_19210 [ANH70726.1]
GH13 (4): ABE85_02775 [ANH70204.1]; ABE85_02770 [ANH66754.1]; ABE85_11150 [ANH70463.1]; ABE85_02560 [ANH66728.1]
GH13+CBM20 (1): ABE85_04600 [ANH67026.1]
GH15 (2): ABE85_19910 [ANH70748.1]; ABE85_05925 [ANH67222.1]
GH16 (2): ABE85_17835 [ANH70671.1]; ABE85_07585 [ANH70348.1]
GH16+CBM56 (1): ABE85_19505 [ANH69211.1]
GH18 (1): ABE85_19075 (fragment) [ANH70724.1]
GH23 (4): ABE85_06985 [ANH70332.1]; ABE85_19755 [ANH70739.1]; ABE85_10495 [ANH67901.1]; ABE85_06010 [ANH67234.1]
GH23+CBM50 (1): ABE85_12905 [ANH70526.1]
GH25 (1): ABE85_09175 (fragment) [ANH67697.1]
GH27+CBM51 (1): ABE85_09475 [ANH70398.1]
GH30 (1): ABE85_17855 [ANH70672.1]
GH43 (1): ABE85_17865 [ANH68975.1]
GH46 (2): ABE85_05140 [ANH70280.1]; ABE85_13390 [ANH68312.1]
GH55 (1): ABE85_05150 [ANH70281.1]
GH73 (1): ABE85_14830 [ANH68528.1]
GH77 (1): ABE85_12755 [ANH68216.1]
GH80 (1): ABE85_19205 [ANH69163.1]
GH97 (1): ABE85_11155 [ANH70464.1]
GH102 (1): ABE85_20615 [ANH69378.1]
GH103 (1): ABE85_02565 [ANH70194.1]
GH114 (1): ABE85_17225 [ANH68880.1]
GH128 (1): ABE85_06485 (fragment) [ANH70321.1]
GH186 (1): ABE85_26030 [ANH70986.1]
GH195+CBM92 (1): ABE85_07345 [ANH70341.1]
GHnc (2): ABE85_20395 [ANH69343.1]; ABE85_04230 [ANH70249.1]
GT2 (6): ABE85_25765 [ANH70950.1]; ABE85_09860 [ANH67806.1]; ABE85_11940 [ANH68111.1]; ABE85_20980 [ANH69427.1]; ABE85_01650 [ANH70162.1]; ABE85_15075 [ANH68562.1]
GT4 (9): ABE85_12420 [ANH68168.1]; ABE85_17695 [ANH68952.1]; ABE85_17630 [ANH70663.1]; ABE85_17650 [ANH68945.1]; ABE85_08495 (fragment) [ANH67593.1]; ABE85_17690 [ANH68951.1]; ABE85_11945 [ANH68112.1]; ABE85_12405 [ANH70507.1]; ABE85_14245 [ANH68436.1]
GT19 (1): ABE85_13765 [ANH68370.1]
GT20 (1): ABE85_08190 [ANH67552.1]
GT26 (1): ABE85_25770 [ANH71091.1]
GT28 (1): ABE85_16585 [ANH68789.1]
GT30 (1): ABE85_05850 [ANH70301.1]
GT35 (1): ABE85_12770 [ANH70520.1]
GT41 (1): ABE85_12495 [ANH70509.1]
GT51 (2): ABE85_11295 [ANH70469.1]; ABE85_00010 [ANH70114.1]
GT104 (1): ABE85_04820 [ANH67062.1]
GT119 (2): ABE85_16590 [ANH68790.1]; ABE85_23770 [ANH69847.1]
GT121 (1): ABE85_12400 [ANH68166.1]
GTnc (2): ABE85_12430 [ANH68169.1]; ABE85_12350 [ANH68161.1]
PL1 (1): ABE85_15710 [ANH70606.1]
PL9 (1): ABE85_03695 [ANH70231.1]
PL22 (1): ABE85_15715 [ANH68656.1]
CE4 (1): ABE85_15830 [ANH68672.1]
CE9 (1): ABE85_20415 [ANH69347.1]
CE11 (1): ABE85_16550 [ANH68784.1]
CE12 (1): ABE85_15760 [ANH68661.1]
AA10+CBM12 (2): ABE85_05550 [ANH70296.1]; ABE85_05545 [ANH67168.1]
CBM5+GH18 (1): ABE85_12730 [ANH68211.1]
CBM6+GH16+CBM6 (1): ABE85_17170 [ANH68872.1]
CBM13 (1): ABE85_18390 [ANH70697.1]
CBM13+CBM13+GH87 (1): ABE85_09220 [ANH67706.1]
CBM32 (1): ABE85_24350 [ANH70892.1]
CBM32+CBM32 (1): ABE85_01575 [ANH70160.1]
CBM35+CBM35+CBM35+GH87 (1): ABE85_11125 [ANH67986.1]
CBM48+GH13 (3): ABE85_04940 [ANH70274.1]; ABE85_02780 [ANH66755.1]; ABE85_12760 [ANH68217.1]
CBM50 (2): ABE85_08665 [ANH67620.1]; ABE85_20030 [ANH70753.1]
CBM56+GH64 (1): ABE85_08755 (fragment) [ANH70378.1]

This is Mitsuaria sp. 7.